Organism: Helicobacter aurati. Proteins placed by automatic annotation (unreviewed entries).

Member: glycine hydroxymethyltransferase (EC 2.1.2.1). Genes: glyA (CQA66_04130, A0A3D8J4T6)
  (6R)-5,10-methylene-5,6,7,8-tetrahydrofolate + glycine + H2O = (6S)-5,6,7,8-tetrahydrofolate + L-serine [RHEA:15481]
Member: methenyltetrahydrofolate cyclohydrolase (EC 3.5.4.9); methylenetetrahydrofolate dehydrogenase (NADP(+)) (EC 1.5.1.5). Genes: folD (CQA66_07700, A0A3D8J1I3)
  (6R)-5,10-methenyltetrahydrofolate + H2O = (6R)-10-formyltetrahydrofolate + H(+) [RHEA:23700]
  (6R)-5,10-methylene-5,6,7,8-tetrahydrofolate + NADP(+) = (6R)-5,10-methenyltetrahydrofolate + NADPH [RHEA:22812]
Other members. Genes: CQA66_03330 (A0A3D8J644)

Pathway: tetrahydrofolate interconversion (one-carbon metabolism) in Helicobacter aurati.
